Bacterial chemotaxis - Candidatus Nitrososphaera gargensis
KEGG pathway nga02030
Organism: Candidatus Nitrososphaera gargensis (Prokaryotes > Archaea > Nitrososphaerota > Nitrososphaera)
The steps and any description are KEGG's general ones. This genome's genes are matched to them by orthology.
Class: Cellular Processes > Cell motility

Interactions and regulation (reference wiring, genes placed by orthology)
- Key: -> activation, -| inhibition, => induced expression, =| repressed expression, --- binding, -+- dissociation, ..> indirect effect, -/- lost interaction, ... state change.
- cheA -> cheY; cheB (phosphorylation)
- cheB -> Ngar_c10220 [mcp] (demethylation, inhibition)
- Ngar_c10220 [mcp] -> the complex of cheW + cheA
- cheY -+- Ngar_c10170 [cheC]
- Ngar_c10170 [cheC] --- cheD
- cheD -> Ngar_c10220 [mcp]
- cheR -> Ngar_c10220 [mcp] (methylation, inhibition)

Genes
- Ngar_c10220: putative methyl-accepting chemotaxis protein [K03406]
- cheA (Ngar_c10180): chemotactic sensor histidine kinase CheA [K03407; EC 2.7.13.3]
- cheW (Ngar_c10210): chemotaxis protein CheW [K03408]
- cheY (Ngar_c10200): chemotaxis response regulator CheY [K03413]
- Ngar_c10170: putative chemotaxis protein cheC, inhibitor of mcp methylation [K03410]
- cheB (Ngar_c10190): chemotaxis response regulator methylesterase CheB [K03412; EC 3.1.1.61, 3.5.1.44]
- cheD (Ngar_c10160): chemoreceptor glutamine deamidase CheD [K03411; EC 3.5.1.44]
- cheR (Ngar_c10150): putative chemotaxis MCP methyltransferase CheR [K00575; EC 2.1.1.80]
